Fe-Mo cofactor biosynthesis in Methanofollis aquaemaris

Class: Cofactor biosynthesis. Proteins placed by automatic annotation (unreviewed entries).

Other members. Genes: nifB (RJ40_09210, A0A8A3S7G5)
